One subsystem of EMBL GEMs Alteromonas australica H 17, a genome-scale metabolic model of Alteromonas australica H 17: 58 reactions and 47 genes.
The model file names no subsystems; reactions are grouped by the subsystem or pathway that their identifiers have in BiGG, VMH, KEGG or MetaCyc, so a group may be only a fragment of its pathway.

1. 2 Phosphoglycolate transport inout via proton symport
   H+ [extracellular space] + 2-Phosphoglycolate [extracellular space] <=> 2-Phosphoglycolate [cytosol] + H+ [cytosol]

2. Adenosine transport in via proton symport
   Adenosine [extracellular space] + H+ [extracellular space] => Adenosine [cytosol] + H+ [cytosol]
   Genes: EP13_RS16010 [WP_044058159_1]

3. L-arabinose transport via proton symport
   L-Arabinose [extracellular space] + H+ [extracellular space] <=> L-Arabinose [cytosol] + H+ [cytosol]
   Genes: EP13_RS14065 [WP_044057833_1]

4. Calcium transport inout via proton antiporter
   Calcium [cytosol] + H+ [extracellular space] <=> H+ [cytosol] + Calcium [extracellular space]

5. Cadminum transport out via antiport
   Cadmium [cytosol] + H+ [extracellular space] + Potassium [extracellular space] => H+ [cytosol] + Potassium [cytosol] + Cadmium [extracellular space]
   Genes: EP13_RS06790 [WP_044056644_1]

6. Cellobiose transport via PEP:Pyr PTS
   Phosphoenolpyruvate [cytosol] + Cellobiose [extracellular space] => Pyruvate [periplasm] + 6pgg c [cytosol]

7. Citrate transport in via Ni complex
   Citrate [extracellular space] + H+ [extracellular space] + Nickel [extracellular space] => Citrate [cytosol] + H+ [cytosol] + Nickel [cytosol]

8. Cytosine transport in via proton symport
   Cytosine [extracellular space] + H+ [extracellular space] => Cytosine [cytosol] + H+ [cytosol]
   Genes: EP13_RS10760 [WP_044057290_1]

9. Copper export via ATPase, EC 3.6.3.4
   ATP [cytosol] + Cu2+ [cytosol] + H2O [cytosol] => ADP [cytosol] + H+ [cytosol] + Phosphate [cytosol] + Cu2+ [extracellular space]
   Genes: EP13_RS01415 [WP_012516837_1]

10. Cytidine transport in via proton symport
   Cytidine [extracellular space] + H+ [extracellular space] => Cytidine [cytosol] + H+ [cytosol]
   Genes: EP13_RS16010 [WP_044058159_1]

11. Diacetyl transport out via proton antiport
   H+ [extracellular space] + Diacetyl [cytosol] => H+ [cytosol] + Diacetyl [extracellular space]

12. D-alanine transport via proton symport
   D-Alanine [extracellular space] + H+ [extracellular space] <=> D-Alanine [cytosol] + H+ [cytosol]
   Genes: EP13_RS07360 [WP_044056736_1] or EP13_RS11145 [WP_044057352_1]

13. Dodecanoate transport via proton symport
   Dodecanoate (n-C12:0) [periplasm] + H+ [periplasm] => Dodecanoate (n-C12:0) [cytosol] + H+ [cytosol]
   Genes: EP13_RS12005 [WP_044057497_1]

14. D-serine transport via proton symport
   H+ [extracellular space] + D-Serine [extracellular space] <=> H+ [cytosol] + D-Serine [cytosol]
   Genes: EP13_RS11145 [WP_044057352_1]

15. Formate transport in via proton symport
   Formate [extracellular space] + H+ [extracellular space] => Formate [cytosol] + H+ [cytosol]
   Genes: EP13_RS07540 [WP_044056760_1]

16. D-fructose transport via PEP:Pyr PTS
   Phosphoenolpyruvate [cytosol] + D-Fructose [extracellular space] => D-Fructose 1-phosphate [cytosol] + Pyruvate [cytosol]
   Genes: ptsN [WP_044056087_1]

17. D-fructose transport in via proton symport (periplasm)
   D-Fructose [periplasm] + H+ [periplasm] => D-Fructose [cytosol] + H+ [cytosol]
   Genes: EP13_RS14065 [WP_044057833_1]

18. D galactose transport in via proton symport
   D-Galactose [extracellular space] + H+ [extracellular space] => D-Galactose [cytosol] + H+ [cytosol]
   Genes: EP13_RS14065 [WP_044057833_1] or EP13_RS17320 [WP_044058375_1]

19. D-galacturonate transport via proton symport, reversible
   D-Galacturonate [extracellular space] + H+ [extracellular space] <=> D-Galacturonate [cytosol] + H+ [cytosol]
   Genes: EP13_RS14255 [WP_044057869_1]

20. D-glucosamine transport via PEP:Pyr PTS
   Phosphoenolpyruvate [cytosol] + D-Glucosamine [extracellular space] => D-Glucosamine 6-phosphate [cytosol] + Pyruvate [cytosol]
   Genes: EP13_RS03720 [WP_044056085_1] and EP13_RS07600 [WP_044056771_1] and ptsP [WP_044058701_1]

21. D-glucose transport via ABC system, EC 3.6.3.17
   ATP [cytosol] + H2O [cytosol] + D-Glucose [extracellular space] => ADP [cytosol] + D-Glucose [cytosol] + H+ [cytosol] + Phosphate [cytosol]
   Genes: EP13_RS15330 [WP_044058045_1] and EP13_RS15340 [WP_044058046_1] and WP_044059013.1

22. D-gluconate transport via proton symport, reversible
   D-Gluconate [extracellular space] + H+ [extracellular space] <=> D-Gluconate [cytosol] + H+ [cytosol]
   Genes: EP13_RS15875 [WP_044058133_1]

23. D-glucuronate transport via proton symport, reversible
   D-Glucuronate [extracellular space] + H+ [extracellular space] <=> D-Glucuronate [cytosol] + H+ [cytosol]
   Genes: EP13_RS14255 [WP_044057869_1]

24. L glutamate transport via proton symport  reversible
   L-Glutamate [extracellular space] + H+ [extracellular space] <=> L-Glutamate [cytosol] + H+ [cytosol]
   Genes: EP13_RS08255 [WP_044056875_1]

25. Na+/glutamate symport
   L-Glutamate [extracellular space] + Sodium [extracellular space] => L-Glutamate [cytosol] + Sodium [cytosol]
   Genes: EP13_RS08255 [WP_044056875_1]

26. Glycine betaine transport via proton symport, reversible
   Glycine betaine [extracellular space] + H+ [extracellular space] <=> Glycine betaine [cytosol] + H+ [cytosol]

27. Hexadecanoate transport via proton symport
   H+ [extracellular space] + Hexadecanoate (n-C16:0) [extracellular space] => H+ [cytosol] + Hexadecanoate (n-C16:0) [cytosol]
   Genes: EP13_RS17635 [WP_044058422_1]

28. Hexadecanoate transport via proton symport
   H+ [periplasm] + Hexadecanoate (n-C16:0) [periplasm] => H+ [cytosol] + Hexadecanoate (n-C16:0) [cytosol]
   Genes: EP13_RS06880 [WP_044056657_1] or EP13_RS17635 [WP_044058422_1]

29. Inositol transport in via proton symport
   H+ [extracellular space] + Myo-Inositol [extracellular space] <=> H+ [cytosol] + Myo-Inositol [cytosol]

30. Potassium transport via uniport (facilitated diffusion)
   Potassium [extracellular space] => Potassium [cytosol]
   Genes: WP_044058967.1

31. Malate HNa lactate antiporter
   L-Lactate [cytosol] + Sodium [cytosol] + 2 H+ [extracellular space] + L-Malate [extracellular space] => 2 H+ [cytosol] + L-Malate [cytosol] + L-Lactate [extracellular space] + Sodium [extracellular space]
   Genes: nhaC [WP_044057129_1]

32. Maltose transport via ABC system, EC 3.6.3.19
   ATP [cytosol] + H2O [cytosol] + Maltose [extracellular space] => ADP [cytosol] + H+ [cytosol] + Maltose [cytosol] + Phosphate [cytosol]
   Genes: EP13_RS15330 [WP_044058045_1] and EP13_RS15340 [WP_044058046_1] and WP_044059013.1

33. MALTHPabc
   ATP [cytosol] + H2O [cytosol] + Maltoheptaose [extracellular space] => ADP [cytosol] + H+ [cytosol] + Maltoheptaose [cytosol] + Phosphate [cytosol]
   Genes: EP13_RS15330 [WP_044058045_1] and EP13_RS15340 [WP_044058046_1] and WP_044059013.1

34. Magnesium transport in/out via permease (no H+)
   Magnesium [extracellular space] => Magnesium [cytosol]
   Genes: EP13_RS00960 [WP_044055553_1] or mgtE [WP_044056084_1]

35. Manganese transport in via proton symport
   H+ [extracellular space] + Mn2+ [extracellular space] => H+ [cytosol] + Mn2+ [cytosol]
   Genes: EP13_RS14890 [WP_044057976_1] or EP13_RS15285 [WP_044058037_1]

36. NADH: quinone oxidoreductas, NQR-type
   4 H+ [cytosol] + Sodium [cytosol] + NADH [cytosol] + Ubiquinone-8 [cytosol] => NAD+ [cytosol] + Ubiquinol-8 [cytosol] + 3 H+ [periplasm] + Sodium [periplasm]
   Genes: nqrF [WP_044058141_1] and nqrE [WP_044058142_1] and EP13_RS15925 [WP_044058143_1] and EP13_RS15930 [WP_044058144_1] and EP13_RS15935 [WP_044058145_1] and EP13_RS15940 [WP_044059075_1]

37. Ammonia ireversible transport (periplasm)
   H+ [periplasm] + Ammonium [periplasm] => H+ [cytosol] + Ammonium [cytosol]
   Genes: EP13_RS02070 [WP_044055752_1]

38. Octadecanoate transport via proton symport
   H+ [extracellular space] + Octadecanoate (n-C18:0) [extracellular space] => H+ [cytosol] + Octadecanoate (n-C18:0) [cytosol]
   Genes: EP13_RS17635 [WP_044058422_1]

39. Octadecanoate transport via proton symport
   H+ [periplasm] + Octadecanoate (n-C18:0) [periplasm] => H+ [cytosol] + Octadecanoate (n-C18:0) [cytosol]
   Genes: EP13_RS04485 [WP_052364509_1]

40. Octadecenoate transport via proton symport
   H+ [periplasm] + Octadecenoate (n-C18:1) [periplasm] => H+ [cytosol] + Octadecenoate (n-C18:1) [cytosol]
   Genes: EP13_RS04485 [WP_052364509_1]

41. Phosphate transport in/out via three Na+ symporter
   3 Sodium [extracellular space] + Phosphate [extracellular space] => 3 Sodium [cytosol] + Phosphate [cytosol]
   Genes: EP13_RS16090 [WP_044058172_1]

42. Raffinose transport in via proton symport
   H+ [extracellular space] + Raffinose [extracellular space] => H+ [cytosol] + Raffinose [cytosol]

43. D-ribose transport via ABC system, EC 3.6.3.17
   ATP [cytosol] + H2O [cytosol] + D-Ribose [extracellular space] => ADP [cytosol] + H+ [cytosol] + Phosphate [cytosol] + D-Ribose [cytosol]
   Genes: EP13_RS15330 [WP_044058045_1] and EP13_RS15340 [WP_044058046_1] and WP_044059013.1

44. Ferredoxin:NAD oxidoreductase ( 2 protons traslocation)
   3 H+ [cytosol] + NAD+ [cytosol] + Ferredoxin (reduced form 4:2) [cytosol] => NADH [cytosol] + 2 H+ [extracellular space] + Ferredoxin (oxidized form 4:2) [cytosol]
   Genes: EP13_RS06135 [WP_044056524_1] and rsxG [WP_044056525_1] and rsxD [WP_044056526_1] and rsxC [WP_044056527_1] and rsxB [WP_044056528_1] and rsxA [WP_044056529_1]

45. Sulfate transport in via proton symport
   H+ [extracellular space] + Sulfate [extracellular space] => H+ [cytosol] + Sulfate [cytosol]
   Genes: EP13_RS03190 [WP_044055996_1]

46. Sulfur diffusion
   Sulfur [extracellular space] <=> Sulfur [cytosol]
   Genes: none (spontaneous)

47. Thymidine transport in via proton symport
   H+ [extracellular space] + Thymidine [extracellular space] => H+ [cytosol] + Thymidine [cytosol]
   Genes: EP13_RS16010 [WP_044058159_1]

48. Trehalose  transport via ABC system
   ATP [cytosol] + H2O [cytosol] + Trehalose [extracellular space] => ADP [cytosol] + H+ [cytosol] + Phosphate [cytosol] + Trehalose [cytosol]
   Genes: EP13_RS15330 [WP_044058045_1] and EP13_RS15340 [WP_044058046_1] and WP_044059013.1

49. Trehalose transport via PEP:Pyr PTS, EC 2.7.1.69
   Phosphoenolpyruvate [cytosol] + Trehalose [extracellular space] => Pyruvate [cytosol] + Alpha,alpha'-Trehalose 6-phosphate [cytosol]

50. Tetradecanoate transport via proton symport
   H+ [extracellular space] + Tetradecanoate (n-C14:0) [extracellular space] => H+ [cytosol] + Tetradecanoate (n-C14:0) [cytosol]
   Genes: EP13_RS17635 [WP_044058422_1]

51. Tetradecanoate transport via proton symport
   H+ [periplasm] + Tetradecanoate (n-C14:0) [periplasm] => H+ [cytosol] + Tetradecanoate (n-C14:0) [cytosol]
   Genes: EP13_RS12005 [WP_044057497_1]

52. Uracil transport in via proton symport
   H+ [extracellular space] + Uracil [extracellular space] => H+ [cytosol] + Uracil [cytosol]
   Genes: EP13_RS00605 [WP_044055493_1]

53. Urate permease
   H+ [extracellular space] + Urate [extracellular space] <=> H+ [cytosol] + Urate [cytosol]
   Genes: EP13_RS13345 [WP_044057718_1]

54. Xanthine transport in via proton symport
   H+ [extracellular space] + Xanthine [extracellular space] => H+ [cytosol] + Xanthine [cytosol]
   Genes: EP13_RS13345 [WP_044057718_1] or EP13_RS07750 [WP_081869471_1]

55. Citrate transport in via Co complex
   Citrate [extracellular space] + Co2+ [extracellular space] + H+ [extracellular space] => Citrate [cytosol] + Co2+ [cytosol] + H+ [cytosol]

56. Cobalt (Co+2) transport via diffusion (extracellular to cytoplasm)
   Co2+ [cytosol] <=> Co2+ [extracellular space]

57. Citrate transport in via Zn complex
   Citrate [extracellular space] + H+ [extracellular space] + Zinc [extracellular space] => Citrate [cytosol] + H+ [cytosol] + Zinc [cytosol]

58. Zinc transport out via antiport
   Zinc [cytosol] + H+ [extracellular space] + Potassium [extracellular space] => H+ [cytosol] + Potassium [cytosol] + Zinc [extracellular space]
   Genes: EP13_RS06790 [WP_044056644_1]

Subsystem: Transport